Organism: Oropetium thomaeum
Source: MapMan bin assignment (PLAZA 5.0)

Genes assigned to this bin (4):
Ot_Chr1_gn31566, Ot_Chr3_g23926, Ot_Chr5_g04073, Ot_Chr6_g12222

MapMan bin: Protein homeostasis > proteolysis > cysteine-type peptidase activities > C13-class asparaginyl endopeptidase (Legumain)
Identifier: 19.4.1.3
Parent bin: Protein homeostasis > proteolysis > cysteine-type peptidase activities
